Organism: Chenopodium quinoa
Source: MapMan bin assignment (MapMan store resource 546)

Genes assigned to this bin (2):
- aur62032520-ra
- aur62017451-ra

MapMan bin: Protein translocation > nucleus > nucleocytoplasmic transport > nuclear transport receptor activities > transport karyopherin (TNPO3)
Identifier: 23.5.2.1.14
Parent bin: Protein translocation > nucleus > nucleocytoplasmic transport > nuclear transport receptor activities
